Glycerophospholipid metabolism - Congregibacter variabilis
KEGG pathway cvb00564
Organism: Congregibacter variabilis (Prokaryotes > Bacteria > other Gammaproteobacteria > Congregibacter)
Derived from the reference map by orthology, which does not show that the pathway is active here.
Class: Metabolism > Lipid metabolism

## Phosphatidylethanolamine (PE) biosynthesis, PA => PS => PE (module M00093, complete in this genome)
1) Phosphatidate => CDP-diacylglycerol. CTP + Phosphatidate <=> Diphosphate + CDP-diacylglycerol (R01799, EC 2.7.7.41). Catalysed by phosphatidate cytidylyltransferase: R0135_00050.
2) CDP-diacylglycerol => Phosphatidylserine. CDP-diacylglycerol + L-Serine <=> CMP + Phosphatidylserine (R01800, EC 2.7.8.8). Catalysed by CDP-diacylglycerol---serine O-phosphatidyltransferase: pssA (R0135_17085).
3) Phosphatidylserine => Phosphatidylethanolamine. Phosphatidylserine <=> Phosphatidylethanolamine + CO2 (R02055, EC 4.1.1.65). Catalysed by phosphatidylserine decarboxylase: asd (R0135_14925).

## Further reactions
* 1,2-Diacyl-sn-glycerol => Phosphatidate. ATP + 1,2-Diacyl-sn-glycerol <=> ADP + Phosphatidate (R02240, EC 2.7.1.107). Catalysed by diacylglycerol kinase (ATP): R0135_02830.
* Phosphatidylcholine => 1-Acyl-sn-glycero-3-phosphocholine. Phosphatidylcholine + H2O <=> 1-Acyl-sn-glycero-3-phosphocholine + Fatty acid (R01315, EC 3.1.1.4). Catalysed by phospholipase A1/A2: R0135_06670.
* Phosphatidylcholine => 2-Acyl-sn-glycero-3-phosphocholine. Phosphatidylcholine + H2O <=> 2-Acyl-sn-glycero-3-phosphocholine + Fatty acid (R01316, EC 3.1.1.32). Catalysed by phospholipase A1/A2: R0135_06670.
* sn-Glycero-3-phosphocholine => sn-Glycerol 3-phosphate + Choline. sn-Glycero-3-phosphocholine + H2O <=> Choline + sn-Glycerol 3-phosphate (R01030, EC 3.1.4.46). Catalysed by glycerophosphoryl diester phosphodiesterase: glpQ (R0135_11035).
* sn-Glycerol 3-phosphate <=> Glycerone phosphate. sn-Glycerol 3-phosphate + NAD+ <=> Glycerone phosphate + NADH + H+ (R00842, EC 1.1.1.94). Catalysed by glycerol-3-phosphate dehydrogenase (NAD(P)+): R0135_10720.
* 1-Acyl-sn-glycerol 3-phosphate => Phosphatidate. Phosphatidate + CoA <=> 1-Acyl-sn-glycerol 3-phosphate + Acyl-CoA (R02241, EC 2.3.1.51). Catalysed by 1-acyl-sn-glycerol-3-phosphate acyltransferase: R0135_03990.
* sn-Glycerol 3-phosphate <=> Glycerone phosphate. sn-Glycerol 3-phosphate + NADP+ <=> Glycerone phosphate + NADPH + H+ (R00844, EC 1.1.1.94). Catalysed by glycerol-3-phosphate dehydrogenase (NAD(P)+): R0135_10720.
* sn-Glycerol 3-phosphate <=> Glycerone phosphate. sn-Glycerol 3-phosphate + FAD <=> Glycerone phosphate + FADH2 (R00848, EC 1.1.5.3). Catalysed by glycerol-3-phosphate dehydrogenase: R0135_10780.
* sn-Glycerol 3-phosphate => 1-Acyl-sn-glycerol 3-phosphate. sn-Glycerol 3-phosphate + Acyl-CoA <=> 1-Acyl-sn-glycerol 3-phosphate + CoA (R00851, EC 2.3.1.15). Catalysed by glycerol-3-phosphate O-acyltransferase: R0135_10175.
* Phosphatidylserine => 2-Acyl-sn-glycero-3-phosphoserine. Phosphatidylserine + H2O <=> 2-Acyl-sn-glycero-3-phosphoserine + Fatty acid (R04034, EC 3.1.1.32). Catalysed by phospholipase A1/A2: R0135_06670.
* Phosphatidylethanolamine => 1-Acyl-sn-glycero-3-phosphoethanolamine. Phosphatidylethanolamine + H2O <=> 1-Acyl-sn-glycero-3-phosphoethanolamine + Fatty acid (R02053, EC 3.1.1.4). Catalysed by phospholipase A1/A2: R0135_06670.
* sn-Glycero-3-phosphoethanolamine => Ethanolamine + sn-Glycerol 3-phosphate. sn-Glycero-3-phosphoethanolamine + H2O <=> Ethanolamine + sn-Glycerol 3-phosphate (R01470, EC 3.1.4.46). Catalysed by glycerophosphoryl diester phosphodiesterase: glpQ.
* Phosphatidylethanolamine => 2-Acyl-sn-glycero-3-phosphoethanolamine. Phosphatidylethanolamine + H2O <=> 2-Acyl-sn-glycero-3-phosphoethanolamine + Fatty acid (R02054, EC 3.1.1.32). Catalysed by phospholipase A1/A2: R0135_06670.
* CDP-diacylglycerol => Phosphatidylglycerophosphate. CDP-diacylglycerol + sn-Glycerol 3-phosphate <=> CMP + Phosphatidylglycerophosphate (R01801, EC 2.7.8.5). Catalysed by CDP-diacylglycerol---glycerol-3-phosphate 3-phosphatidyltransferase: pgsA (R0135_03390).
* Phosphatidylglycerophosphate => Phosphatidylglycerol. Phosphatidylglycerophosphate + H2O <=> Phosphatidylglycerol + Orthophosphate (R02029, EC 3.1.3.27). Catalysed by phosphatidylglycerophosphatase A: R0135_15470.
* Phosphatidylglycerol => Cardiolipin. 2 Phosphatidylglycerol <=> Cardiolipin + Glycerol (R07390, EC 2.7.8.-). Catalysed by cardiolipin synthase A/B: cls (R0135_06960).
* Phosphatidylglycerol => Cardiolipin. Phosphatidylglycerol + Phosphatidylethanolamine <=> Cardiolipin + Ethanolamine (R11062, EC 2.7.8.-). Catalysed by cardiolipin synthase C: R0135_04370, R0135_13245.

## Modules complete in this genome
* Phosphatidylethanolamine (PE) biosynthesis, PA => PS => PE (M00093)
